Organism: Saliniradius amylolyticus. Proteins placed by automatic annotation (unreviewed entries).

Member: cytochrome-c oxidase (EC 7.1.1.9). Genes: coxA (HMF8227_00074, A0A2S2DZ73), ccoN (HMF8227_01475, A0A2S2E3X0)
  4 Fe(II)-[cytochrome c] + O2 + 8 H(+)(in) = 4 Fe(III)-[cytochrome c] + 2 H2O + 4 H(+)(out) [RHEA:11436]
Other members. Genes: HMF8227_01478 (A0A2S2E2T9)

Pathway: oxidative phosphorylation (energy metabolism) in Saliniradius amylolyticus.
